Complex: Predicted complex AGR2-C1QC-CSRP1-DHRS1 and others
Organism: Homo sapiens
Complex Portal accession: CPX-17282

Components:
- RAB3D (Ras-related protein Rab-3D, UniProt O95716)
- FADS2 (Acyl-CoA 6-desaturase, UniProt O95864)
- AGR2 (Anterior gradient protein 2 homolog, UniProt O95994)
- C1QC (Complement C1q subcomponent subunit C, UniProt P02747)
- PI3 (Elafin, UniProt P19957)
- CSRP1 (Cysteine and glycine-rich protein 1, UniProt P21291)
- RAB38 (Ras-related protein Rab-38, UniProt P57729)
- NSDHL (Sterol-4-alpha-carboxylate 3-dehydrogenase, decarboxylating, UniProt Q15738)
- PM20D1 (N-fatty-acyl-amino acid synthase/hydrolase PM20D1, UniProt Q6GTS8)
- DHRS1 (Dehydrogenase/reductase SDR family member 1, UniProt Q96LJ7)
- NIBAN2 (Protein Niban 2, UniProt Q96TA1)
- PLIN2 (Perilipin-2, UniProt Q99541)
- SH2D3A (SH2 domain-containing protein 3A, UniProt Q9BRG2)
- PINK1 (Serine/threonine-protein kinase PINK1, mitochondrial, UniProt Q9BXM7)
- SLC6A14 (Sodium- and chloride-dependent neutral and basic amino acid transporter B(0+), UniProt Q9UN76)

hu.MAP: huMAP3_08115.1
Evidence: machine learning method evidence used in automatic assertion (ECO:0008004)